MapMan bin: Cell wall organisation > cell wall proteins > expansin activities > beta-like-class expansin
Species: Sequoiadendron giganteum
Database: MapMan bin assignment (PLAZA 5.0)
Identifier: 21.4.2.4
Parent bin: Cell wall organisation > cell wall proteins > expansin activities

Genes assigned to this bin (16):
SEGI_02344, SEGI_06219, SEGI_08148, SEGI_10922, SEGI_18138, SEGI_19126, SEGI_19888, SEGI_22058, SEGI_31131, SEGI_31312, SEGI_32658, SEGI_35491, SEGI_35928, SEGI_38431, SEGI_39708, SEGI_40210
